Organism: Petunia axillaris
Source: MapMan bin assignment (PLAZA 5.0)

Genes assigned to this bin (1):
- Peaxi162Scf00827g00032

MapMan bin: Multi-process regulation > circadian clock system > morning element regulation > activation factor (LWD)
Identifier: 27.1.5.1
Parent bin: Multi-process regulation > circadian clock system > morning element regulation
